Guanine degradation in Planoprotostelium fungivorum

Class: Purine metabolism. Proteins placed by automatic annotation (unreviewed entries).

Sub-pathway: xanthine from guanine
Step 1 of 1: guanine deaminase (EC 3.5.4.3). Genes: PROFUN_00994 (A0A2P6N4F8)
  guanine + H2O + H(+) = xanthine + NH4(+) [RHEA:14665]

Not placed at a step:
Other members. Genes: PROFUN_10480 (A0A2P6NDE5)
